1907662.33 (emmamglass/ProbioticsAndWomensHealth): Citrate cycle (TCA cycle)
Organism: Raoultibacter timonensis
9 reactions and 87 genes.
The model file names no subsystems; reactions are grouped by the subsystem or pathway that their identifiers have in BiGG, VMH, KEGG or MetaCyc, so a group may be only a fragment of its pathway.
The model names genes by KEGG entries, such as ceu:A7L45_03430. These are probably homologs, not this organism's own genes.

1. Complex_II (rxn30643_c), EC 1.3.5.1
   Succinate + Q ⇌ Fumarate + QH2  (cytosol)
   Genes: ceu:A7L45_03430 or ele:Elen_3021 or spl:Spea_0340 or ele:Elen_0071 or amt:Amet_3863 or bpb:bpr_III063 or shi:Shel_03140 or eyy:EGYY_19520 or eyy:EGYY_23980 or ele:Elen_0125 or sutt:SUTMEG_05110 or ele:Elen_0486 or aeq:AEQU_1017 or ddt:AAY81_08615 or salg:BS332_03245 or tphg:FUT81_04595 or fva:FV113G1_13610 or cbac:JI75_04550 or tpz:Tph_c13610 or gtl:EP073_10910 or ddt:AAY81_06735 or cbac:JI75_02075 or eyy:EGYY_08100 or psuu:Psuf_058730 or eyy:EGYY_08830 or lua:D4A81_03945 or sulj:SJPD1_0401 or prd:F7984_11985 or ddt:AAY81_00265 or eyy:EGYY_22990 or fpra:CG447_11730 or ele:Elen_2698 or ddt:AAY81_09740 or eyy:EGYY_26720 or ddt:AAY81_07885 or tjr:TherJR_0234 or eyy:EGYY_03360 or ele:Elen_0183 or ele:Elen_0172 or ccu:Ccur_01750 or cbac:JI75_02935 or eyy:EGYY_26430 or aeq:AEQU_1390 or pxv:FXF36_03685 or aeq:AEQU_0566 or eyy:EGYY_19010 or ele:Elen_0437 or ele:Elen_2796 or aoe:Clos_0588 or aeq:AEQU_0199 or eyy:EGYY_22790 or tbe:Trebr_0465 or ele:Elen_1395 or ele:Elen_0988 or ele:Elen_0086 or ele:Elen_2826 or eyy:EGYY_08670 or eyy:EGYY_05750 or ele:Elen_2817 or amt:Amet_3009 or fpr:FP2_16180 or eyy:EGYY_27540 or bbay:A4V04_07435 or ele:Elen_0288 or ele:Elen_2354 or eyy:EGYY_24610 or ddt:AAY81_09405 or shm:Shewmr7_2787 or shi:Shel_03720 or eyy:EGYY_24050 or eyy:EGYY_07400 or swi:Swit_1037 or pmad:BAY61_22045 or dpm:FNV33_06295 or eyy:EGYY_20570 or csq:CSCA_1733 or slp:Slip_0223 or ele:Elen_0977 or abae:CL176_00560 or ele:Elen_2930

2. Fumarate Hydratase (rxn33856_c), EC 4.2.1.2
   L-Malate ⇌ H2O + Fumarate  (cytosol)
   Genes: ele:Elen_1143 or cbac:JI75_02315

3. Malate Dehydrogenase (Nad) (rxn34245_c), EC 1.1.1.299, 1.1.1.37
   NAD + L-Malate ⇌ NADH + Oxaloacetate + H+  (cytosol)
   Genes: ele:Elen_1140

4. Citrate Synthase (rxn34204_c), EC 2.3.3.1, 2.3.3.16, 2.3.3.3
   H2O + Acetyl-CoA + Oxaloacetate → CoA + H+ + Citrate  (cytosol)
   Genes: gpa:GPA_12090

5. Aconitate Hydratase (rxn33231_c), EC 4.2.1.3, 4.2.1.4
   Citrate ⇌ H2O + cis-Aconitate  (cytosol)
   Genes: ele:Elen_2333

6. Aconitate Hydratase, Cytoplasmic, Putative / Citrate Hydro-Lyase/Aconitase, Putative (rxn34304_c), EC 4.2.1.3
   H2O + cis-Aconitate ⇌ Isocitrate  (cytosol)
   Genes: ele:Elen_2333

7. Isocitrate dehydrogenase (NAD+) (rxn30141_c), EC 1.1.1.286, 1.1.1.41
   Isocitrate + NAD → NADH + CO2 + 2-Oxoglutarate  (cytosol)
   Genes: ele:Elen_2334

8. Isocitrate:Nadp+ Oxidoreductase (rxn32171_c), EC 1.1.1.42
   NADP + Isocitrate ⇌ NADPH + H+ + Oxalosuccinate  (cytosol)
   Genes: eyy:EGYY_16370

9. IDH (ambiguous) (rxn25051_c), EC 1.1.1.42, 4.1.1.-
   Oxalosuccinate + H+ → CO2 + 2-Oxoglutarate  (cytosol)
   Genes: eyy:EGYY_16370